Benzoate degradation - Pseudarthrobacter sulfonivorans
KEGG pathway psul00362
Organism: Pseudarthrobacter sulfonivorans (Prokaryotes > Bacteria > Actinomycetota > Pseudarthrobacter)
Derived from the reference map by orthology, which does not show that the pathway is active here.
Class: Metabolism > Xenobiotics biodegradation and metabolism

## Catechol ortho-cleavage, catechol => 3-oxoadipate (module M00568, partly present)
1) Catechol => cis,cis-Muconate. Catechol + Oxygen <=> cis,cis-Muconate (R00817, EC 1.13.11.1). Catalysed by catechol 1,2-dioxygenase: AU252_00595, AU252_22730.
2) cis,cis-Muconate <=> (S)-5-Oxo-2,5-dihydrofuran-2-acetate. Reaction R06989. No gene is listed for this step.
3) (S)-5-Oxo-2,5-dihydrofuran-2-acetate <=> 2-Oxo-2,3-dihydrofuran-5-acetate (R06990, EC 5.3.3.4). Catalysed by muconolactone D-isomerase: AU252_22740, AU252_12265.
4) 2-Oxo-2,3-dihydrofuran-5-acetate => 3-Oxoadipate. 2-Oxo-2,3-dihydrofuran-5-acetate + H2O <=> 3-Oxoadipate (R02991, EC 3.1.1.24). Catalysed by 3-oxoadipate enol-lactonase: AU252_01060, AU252_10755.

## Further reactions
  2-Hydroxycyclohexane-1-carbonyl-CoA => 2-Oxocyclohexane-1-carbonyl-CoA. 2-Hydroxycyclohexane-1-carbonyl-CoA + NAD+ <=> 2-Oxocyclohexane-1-carbonyl-CoA + NADH + H+ (R05582, EC 1.1.1.-). Catalysed by 2-hydroxycyclohexanecarboxyl-CoA dehydrogenase: AU252_12495.
  Catechol => 2-Hydroxymuconate semialdehyde. Catechol + Oxygen <=> 2-Hydroxymuconate semialdehyde (R00816, EC 1.13.11.2). Catalysed by catechol 2,3-dioxygenase: AU252_19380.
  2-Hydroxy-2,4-pentadienoate => 4-Hydroxy-2-oxopentanoate. 2-Hydroxy-2,4-pentadienoate + H2O <=> 4-Hydroxy-2-oxopentanoate (R02601, EC 4.2.1.80). Catalysed by 2-keto-4-pentenoate hydratase: AU252_17315.
  4-Hydroxy-2-oxopentanoate => Acetaldehyde + Pyruvate. Acetaldehyde + Pyruvate <=> 4-Hydroxy-2-oxopentanoate (R00750, EC 4.1.3.39). Catalysed by 4-hydroxy 2-oxovalerate aldolase: AU252_17305.
  Acetaldehyde <=> Acetyl-CoA. Acetaldehyde + CoA + NAD+ <=> Acetyl-CoA + NADH + H+ (R00228, EC 1.2.1.10). Catalysed by acetaldehyde dehydrogenase: AU252_17310.
  2-Maleylacetate => 3-Oxoadipate. 3-Oxoadipate + NAD+ <=> 2-Maleylacetate + NADH + H+ (R02988, EC 1.3.1.32). Catalysed by maleylacetate reductase: AU252_01495.
  3-Oxoadipate => 3-Oxoadipyl-CoA. Succinyl-CoA + 3-Oxoadipate <=> Succinate + 3-Oxoadipyl-CoA (R02990, EC 2.8.3.6). Catalysed by 3-oxoadipate CoA-transferase, alpha subunit: AU252_10770; 3-oxoadipate CoA-transferase, beta subunit: AU252_10775.
  3-Oxoadipyl-CoA => Succinyl-CoA + Acetyl-CoA. Succinyl-CoA + Acetyl-CoA <=> CoA + 3-Oxoadipyl-CoA (R00829, EC 2.3.1.16). Catalysed by acetyl-CoA acyltransferase: AU252_02125, AU252_00950.
  2-Maleylacetate => 3-Oxoadipate. 3-Oxoadipate + NADP+ <=> 2-Maleylacetate + NADPH + H+ (R02989, EC 1.3.1.32). Catalysed by maleylacetate reductase: AU252_01495.
  3,4-Dihydroxybenzoate => 3-Carboxy-cis,cis-muconate. 3,4-Dihydroxybenzoate + Oxygen <=> 3-Carboxy-cis,cis-muconate (R01631, EC 1.13.11.3). Catalysed by protocatechuate 3,4-dioxygenase, alpha subunit: AU252_10745; protocatechuate 3,4-dioxygenase, beta subunit: AU252_10740.
  3-Carboxy-cis,cis-muconate => 2-Carboxy-2,5-dihydro-5-oxofuran-2-acetate. 2-Carboxy-2,5-dihydro-5-oxofuran-2-acetate <=> 3-Carboxy-cis,cis-muconate (R03307, EC 5.5.1.2). Catalysed by 3-carboxy-cis,cis-muconate cycloisomerase: AU252_10750.
  2-Carboxy-2,5-dihydro-5-oxofuran-2-acetate <=> 2-Oxo-2,3-dihydrofuran-5-acetate. 2-Carboxy-2,5-dihydro-5-oxofuran-2-acetate <=> 2-Oxo-2,3-dihydrofuran-5-acetate + CO2 (R03470, EC 4.1.1.44). Catalysed by 4-carboxymuconolactone decarboxylase: AU252_10760, AU252_12490.
  Parapyruvate => Pyruvate. Parapyruvate <=> 2 Pyruvate (R00008, EC 4.1.3.17). Catalysed by 4-hydroxy-4-methyl-2-oxoglutarate aldolase: AU252_13825, AU252_22350.
  4-Hydroxybenzoate <=> 3,4-Dihydroxybenzoate. 4-Hydroxybenzoate + Oxygen + NADPH + H+ <=> 3,4-Dihydroxybenzoate + NADP+ + H2O (R01298, EC 1.14.13.2). Catalysed by p-hydroxybenzoate 3-monooxygenase: AU252_10020.
  3-Oxopimeloyl-CoA => Glutaryl-CoA. 3-Oxopimeloyl-CoA + CoA <=> Glutaryl-CoA + Acetyl-CoA (R05586, EC 2.3.1.16). Catalysed by acetyl-CoA acyltransferase: AU252_02125, AU252_00950.
  Glutaryl-CoA => Crotonoyl-CoA. Glutaryl-CoA + Electron-transferring flavoprotein <=> Crotonoyl-CoA + Reduced electron-transferring flavoprotein + CO2 (R02488, EC 1.3.8.6). Catalysed by glutaryl-CoA dehydrogenase: AU252_00305, AU252_07085, AU252_07775, AU252_16430, AU252_03530.
  Crotonoyl-CoA => (S)-3-Hydroxybutanoyl-CoA. (S)-3-Hydroxybutanoyl-CoA <=> Crotonoyl-CoA + H2O (R03026, EC 4.2.1.17). Catalysed by enoyl-CoA hydratase: AU252_07800.
  (S)-3-Hydroxybutanoyl-CoA => Acetoacetyl-CoA. (S)-3-Hydroxybutanoyl-CoA + NADP+ <=> Acetoacetyl-CoA + NADPH + H+ (R01976, EC 1.1.1.157). Catalysed by 3-hydroxybutyryl-CoA dehydrogenase: AU252_00320, AU252_20970, AU252_15015.
  Acetoacetyl-CoA => Acetyl-CoA. 2 Acetyl-CoA <=> CoA + Acetoacetyl-CoA (R00238, EC 2.3.1.16, 2.3.1.9). Catalysed by acetyl-CoA C-acetyltransferase: AU252_00710, AU252_00785, AU252_01510, AU252_01610, AU252_11785, AU252_07735, AU252_16800, AU252_21740, AU252_21890; acetyl-CoA acyltransferase: AU252_02125, AU252_00950.
  4-Carboxy-4-hydroxy-2-oxoadipate <=> Oxaloacetate + Pyruvate (R00350, EC 4.1.3.17). Catalysed by 4-hydroxy-4-methyl-2-oxoglutarate aldolase: AU252_13825, AU252_22350.
  3-Sulfocatechol => 2-Hydroxymuconate. 3-Sulfocatechol + Oxygen + H2O <=> 2-Hydroxymuconate + Sulfite (R07795, EC 1.13.11.2). Catalysed by catechol 2,3-dioxygenase: AU252_19380.
  Benzoate => (1R,6S)-1,6-Dihydroxycyclohexa-2,4-diene-1-carboxylate. Benzoate + NADH + H+ + Oxygen <=> (1R,6S)-1,6-Dihydroxycyclohexa-2,4-diene-1-carboxylate + NAD+ (R05621, EC 1.14.12.10). Catalysed by benzoate/toluate 1,2-dioxygenase subunit alpha: AU252_22725; benzoate/toluate 1,2-dioxygenase subunit beta: AU252_22720; benzoate/toluate 1,2-dioxygenase reductase component: AU252_22715.
  (1R,6S)-1,6-Dihydroxycyclohexa-2,4-diene-1-carboxylate => Catechol. (1R,6S)-1,6-Dihydroxycyclohexa-2,4-diene-1-carboxylate + NAD+ <=> Catechol + NADH + CO2 + H+ (R00813, EC 1.3.1.25). Catalysed by dihydroxycyclohexadiene carboxylate dehydrogenase: benD (AU252_22710).
  Benzoate => (1R,6S)-1,6-Dihydroxycyclohexa-2,4-diene-1-carboxylate. Benzoate + NADPH + H+ + Oxygen <=> (1R,6S)-1,6-Dihydroxycyclohexa-2,4-diene-1-carboxylate + NADP+ (R05622, EC 1.14.12.10). Catalysed by benzoate/toluate 1,2-dioxygenase subunit alpha: AU252_22725; benzoate/toluate 1,2-dioxygenase subunit beta: AU252_22720; benzoate/toluate 1,2-dioxygenase reductase component: AU252_22715.

## Modules complete in this genome
  Benzoate degradation, benzoate => catechol / methylbenzoate => methylcatechol (M00551)
